Pathway: Valine, leucine and isoleucine degradation - Neisseria sp. KEM232
KEGG pathway nek00280
Organism: Neisseria sp. KEM232 (Prokaryotes > Bacteria > Betaproteobacteria > Neisseria)
Derived from the reference map by orthology, which does not show that the pathway is active here.
Class: Metabolism > Amino acid metabolism

Reactions:
- L-Leucine <=> 4-Methyl-2-oxopentanoate. L-Leucine + 2-Oxoglutarate <=> 4-Methyl-2-oxopentanoate + L-Glutamate (R01090, EC 2.6.1.42). Catalysed by branched-chain amino acid aminotransferase: CGZ77_07740.
- Enzyme N6-(dihydrolipoyl)lysine => Enzyme N6-(lipoyl)lysine. Enzyme N6-(dihydrolipoyl)lysine + NAD+ <=> Enzyme N6-(lipoyl)lysine + NADH + H+ (R07618, EC 1.8.1.4). Catalysed by dihydrolipoyl dehydrogenase: lpdA (CGZ77_11690), lpdA (CGZ77_06485), CGZ77_10060.
- (S)-Methylmalonate semialdehyde => Methylmalonate. (S)-Methylmalonate semialdehyde + NAD+ + H2O <=> Methylmalonate + NADH + H+ (R03869, EC 1.2.1.3). Catalysed by aldehyde dehydrogenase (NAD+): CGZ77_04935.
- L-Valine <=> 3-Methyl-2-oxobutanoic acid. L-Valine + 2-Oxoglutarate <=> 3-Methyl-2-oxobutanoic acid + L-Glutamate (R01214, EC 2.6.1.42). Catalysed by branched-chain amino acid aminotransferase: CGZ77_07740.
- L-Isoleucine <=> (S)-3-Methyl-2-oxopentanoic acid. L-Isoleucine + 2-Oxoglutarate <=> (S)-3-Methyl-2-oxopentanoic acid + L-Glutamate (R02199, EC 2.6.1.42). Catalysed by branched-chain amino acid aminotransferase: CGZ77_07740.
